MapMan bin: RNA processing > RNA export > TREX/THO ribonucleoparticle (RNP) trafficking complex > regulatory protein (SDE5)
Species: Cucumis sativus
Database: MapMan bin assignment (MapMan store resource 536)
Identifier: 16.3.2.5
Parent bin: RNA processing > RNA export > TREX/THO ribonucleoparticle (RNP) trafficking complex

Genes assigned to this bin (2):
- csav3_6g050080
- csav3_6g016220
